Organism: Paralichthys olivaceus. Proteins placed by automatic annotation (unreviewed entries).

Member: triacylglycerol lipase (EC 3.1.1.3); hormone-sensitive lipase (EC 3.1.1.79). Genes: HSL2 (U6C3M8)
  a triacylglycerol + H2O = a diacylglycerol + a fatty acid + H(+) [RHEA:12044]
  1-(9Z-octadecenoyl)-glycerol + H2O = glycerol + (9Z)-octadecenoate + H(+) [RHEA:38487]
  1,2,3-tri-(9Z-octadecenoyl)-glycerol + H2O = di-(9Z)-octadecenoylglycerol + (9Z)-octadecenoate + H(+) [RHEA:38575]
  2-(9Z-octadecenoyl)-glycerol + H2O = glycerol + (9Z)-octadecenoate + H(+) [RHEA:38491]
  1,2-di-(9Z-octadecenoyl)-glycerol + (9Z)-octadecenoate + H(+) = 1,2,3-tri-(9Z-octadecenoyl)-glycerol + H2O [RHEA:38379]
  2-(5Z,8Z,11Z,14Z-eicosatetraenoyl)-glycerol + H2O = glycerol + (5Z,8Z,11Z,14Z)-eicosatetraenoate + H(+) [RHEA:26132]
  cholesteryl (9Z-octadecenoate) + H2O = cholesterol + (9Z)-octadecenoate + H(+) [RHEA:33875]
  a monoacylglycerol + H2O = glycerol + a fatty acid + H(+) [RHEA:15245]
  1,3-di-(9Z-octadecenoyl)-glycerol + H2O = 1-(9Z-octadecenoyl)-glycerol + (9Z)-octadecenoate + H(+) [RHEA:39939]
  1-O-hexadecyl-2-acetyl-sn-glycerol + H2O = 1-O-hexadecyl-sn-glycerol + acetate + H(+) [RHEA:38563]
  2,3-di-(9Z)-octadecenoyl-sn-glycerol + H2O = 2-(9Z-octadecenoyl)-glycerol + (9Z)-octadecenoate + H(+) [RHEA:38383]
  1,2-di-(9Z-octadecenoyl)-glycerol + H2O = 2-(9Z-octadecenoyl)-glycerol + (9Z)-octadecenoate + H(+) [RHEA:38659]
  all-trans-retinyl hexadecanoate + H2O = all-trans-retinol + hexadecanoate + H(+) [RHEA:13933]
  a diacylglycerol + H2O = a monoacylglycerol + a fatty acid + H(+) [RHEA:32731]
  1,2-di-(9Z-octadecenoyl)-sn-glycerol + H2O = (9Z-octadecenoyl)-glycerol + (9Z)-octadecenoate + H(+) [RHEA:39935]
  1,2-di-(9Z-octadecenoyl)-glycerol + H2O = (9Z-octadecenoyl)-glycerol + (9Z)-octadecenoate + H(+) [RHEA:38455]
Member: triacylglycerol lipase (EC 3.1.1.3); hormone-sensitive lipase (EC 3.1.1.79). Genes: HSL1 (U6C354)
  a triacylglycerol + H2O = a diacylglycerol + a fatty acid + H(+) [RHEA:12044]
  1-(9Z-octadecenoyl)-glycerol + H2O = glycerol + (9Z)-octadecenoate + H(+) [RHEA:38487]
  1,2,3-tri-(9Z-octadecenoyl)-glycerol + H2O = di-(9Z)-octadecenoylglycerol + (9Z)-octadecenoate + H(+) [RHEA:38575]
  2-(9Z-octadecenoyl)-glycerol + H2O = glycerol + (9Z)-octadecenoate + H(+) [RHEA:38491]
  1,2-di-(9Z-octadecenoyl)-glycerol + (9Z)-octadecenoate + H(+) = 1,2,3-tri-(9Z-octadecenoyl)-glycerol + H2O [RHEA:38379]
  2-(5Z,8Z,11Z,14Z-eicosatetraenoyl)-glycerol + H2O = glycerol + (5Z,8Z,11Z,14Z)-eicosatetraenoate + H(+) [RHEA:26132]
  2,3-di-(9Z)-octadecenoyl-sn-glycerol + H2O = 2-(9Z-octadecenoyl)-glycerol + (9Z)-octadecenoate + H(+) [RHEA:38383]
  1,2-di-(9Z-octadecenoyl)-glycerol + H2O = 2-(9Z-octadecenoyl)-glycerol + (9Z)-octadecenoate + H(+) [RHEA:38659]
  a diacylglycerol + H2O = a monoacylglycerol + a fatty acid + H(+) [RHEA:32731]
  1,3-di-(9Z-octadecenoyl)-glycerol + H2O = 1-(9Z-octadecenoyl)-glycerol + (9Z)-octadecenoate + H(+) [RHEA:39939]
  1-O-hexadecyl-2-acetyl-sn-glycerol + H2O = 1-O-hexadecyl-sn-glycerol + acetate + H(+) [RHEA:38563]
  all-trans-retinyl hexadecanoate + H2O = all-trans-retinol + hexadecanoate + H(+) [RHEA:13933]
  a monoacylglycerol + H2O = glycerol + a fatty acid + H(+) [RHEA:15245]
  cholesteryl (9Z-octadecenoate) + H2O = cholesterol + (9Z)-octadecenoate + H(+) [RHEA:33875]
  1,2-di-(9Z-octadecenoyl)-glycerol + H2O = (9Z-octadecenoyl)-glycerol + (9Z)-octadecenoate + H(+) [RHEA:38455]
  1,2-di-(9Z-octadecenoyl)-sn-glycerol + H2O = (9Z-octadecenoyl)-glycerol + (9Z)-octadecenoate + H(+) [RHEA:39935]

Pathway: triacylglycerol degradation (glycerolipid metabolism) in Paralichthys olivaceus.
